L-arabinan degradation in Melanomma pulvis-pyrius CBS 109.77

Class: Glycan metabolism. Proteins placed by automatic annotation (unreviewed entries).

Other members. Genes: K505DRAFT_256828 (A0A6A6WV94), K505DRAFT_378161 (A0A6A6X034), K505DRAFT_408479 (A0A6A6X8Q6), K505DRAFT_241446 (A0A6A6XEA5), K505DRAFT_273072 (A0A6A6XHC3)
